One subsystem of EMBL GEMs Bartonella tamiae Th307, a genome-scale metabolic model of Bartonella tamiae Th307: 3 reactions and 4 genes.
The model file names no subsystems; reactions are grouped by the subsystem or pathway that their identifiers have in BiGG, VMH, KEGG or MetaCyc, so a group may be only a fragment of its pathway.

reaction | equation | compartment | EC | gene rule | PMID
Carboxyspermidine dehydrogenase | L-Aspartate 4-semialdehyde + H+ + NADPH + Putrescine => H2O + NADP+ + Carboxyspermidine | cytosol | 1.5.1.43 | WP_008037764.1 | -
Carboxynorspermidine decarboxylase | H+ + Carboxyspermidine => CO2 + Spermidine | cytosol | 4.1.1.96 | WP_008037763.1 | -
Ornithine transacetylase | N2-Acetyl-L-ornithine + L-Glutamate <=> N-Acetyl-L-glutamate + Ornithine | cytosol | 2.3.1.35 | WP_008037901.1 or WP_008038821.1 | -

Genes: WP_008037763.1, WP_008037764.1, WP_008037901.1, WP_008038821.1

Subsystem: Amino Acid Metabolism